# Cell wall organisation > cutin and suberin > alkyl-hydrocinnamate biosynthesis > feruroyl-coenzyme A transferase

Organism: Fragaria vesca
Source: MapMan bin assignment (PLAZA 5.0)

Genes assigned to this bin (2):
- FvH4_6g53880
- FvH4_5g08760

Identifier: 21.9.2.1
Parent bin: Cell wall organisation > cutin and suberin > alkyl-hydrocinnamate biosynthesis
